One subsystem of Path2Models BMID000000142098, a genome-scale metabolic model of Mycobacterium liflandii (strain 128FXT): 14 reactions and 10 genes.
The model assigns no subsystems; reactions are grouped by the KEGG pathway of their KEGG reaction, so a group may be only a fragment of its pathway. Arrows are two-way because the pipeline did not curate directions.

1. UDP-N-acetylmuramoyl-L-alanyl-D-glutamyl-meso-2,6-diaminoheptanedioate:D-alanyl-D-alanine ligase(ADP-forming), EC 6.3.2.10, 6.3.2.15
   H(+) + UDP-N-acetylmuramoyl-L-alanyl-D-glutamyl-6-carboxy-L-lysyl-D-alanyl-D-alanine + ADP + phosphate ⇌ UDP-N-acetylmuramoyl-L-alanyl-D-gamma-glutamyl-meso-2,6-diaminoheptanedioate(4-) + ATP + D-alanyl-D-alanine  (intracellular)
   Genes: MULP_03421

2. D-alanine:D-alanine ligase (ADP-forming), EC 6.3.2.4
   H(+) + D-alanyl-D-alanine + ADP + phosphate ⇌ 2 D-alanine zwitterion + ATP  (intracellular)
   Genes: MULP_01889

3. UDP-N-acetylmuramoyl-L-alanyl-D-glutamyl-L-lysine:alanyl-D-alanine ligase (ADP-forming), EC 6.3.2.10
   H(+) + ADP + UDP-N-acetyl-alpha-D-muramoyl-L-alanyl-gamma-D-glutamyl-L-lysyl-D-alanyl-D-alanine + phosphate ⇌ ATP + D-alanyl-D-alanine + UDP-N-acetylmuramoyl-L-alanyl-D-gamma-glutamyl-L-lysine(3-)  (intracellular)
   Genes: MULP_03421

4. UDP-N-acetylmuramoyl-L-alanyl-D-glutamate:(L)-meso-2,6-diaminoheptanedioate gamma-ligase (ADP-forming), EC 6.3.2.13
   H(+) + UDP-N-acetylmuramoyl-L-alanyl-D-gamma-glutamyl-meso-2,6-diaminoheptanedioate(4-) + ADP + phosphate ⇌ ATP + meso-2,6-diaminopimelic acid dizwitterion + UDP-N-acetylmuramoyl-L-alanyl-D-glutamate(4-)  (intracellular)
   Genes: MULP_03422

5. UDP-N-acetylmuramoyl-L-alanine:D-glutamate ligase(ADP-forming), EC 6.3.2.9
   H(+) + ADP + phosphate + UDP-N-acetylmuramoyl-L-alanyl-D-glutamate(4-) ⇌ UDP-N-acetylmuramoyl-L-alaninate(3-) + ATP + D-glutamate  (intracellular)
   Genes: MULP_03419

6. UDP-N-acetylmuramate:L-alanine ligase (ADP-forming), EC 6.3.2.8
   H(+) + UDP-N-acetylmuramoyl-L-alaninate(3-) + ADP + phosphate ⇌ ATP + L-alanine zwitterion + UDP-N-acetyl-alpha-D-muramate  (intracellular)
   Genes: MULP_03416

7. UDP-N-acetylmuramate:NADP+ oxidoreductase, EC 1.1.1.158
   H(+) + NADH(2-) + UDP-N-acetyl-3-O-(1-carboxylatovinyl)-alpha-D-glucosamine ⇌ UDP-N-acetyl-alpha-D-muramate + NAD(+)  (intracellular)
   Genes: MULP_00829

8. UDP-N-acetylmuramate:NADP+ oxidoreductase, EC 1.1.1.158
   H(+) + UDP-N-acetyl-3-O-(1-carboxylatovinyl)-alpha-D-glucosamine + NADPH ⇌ NADP(+) + UDP-N-acetyl-alpha-D-muramate  (intracellular)
   Genes: MULP_00829

9. undecaprenyl-diphosphate phosphohydrolase, EC 3.6.1.27
   H2O + Undecaprenyl diphosphate ⇌ H(+) + ditrans,octacis-undecaprenyl phosphate + phosphate  (intracellular)
   Genes: MULP_03379

10. UDPMurAc(oyl-L-Ala-D-gamma-Glu-L-Lys-D-Ala-D-Ala):undecaprenyl-phosphate phospho-N-acetylmuramoyl-pentapeptide-transferase, EC 2.7.8.13
   undecaprenyldiphosphonato-N-acetylmuramoyl-L-alanyl-D-gamma-glutamyl-L-lysyl-D-alanyl-D-alanine + UMP(2-) ⇌ UDP-N-acetyl-alpha-D-muramoyl-L-alanyl-gamma-D-glutamyl-L-lysyl-D-alanyl-D-alanine + ditrans,octacis-undecaprenyl phosphate  (intracellular)
   Genes: MULP_03420

11. UDP-N-acetylmuramoyl-L-alanyl-gamma-D-glutamyl-meso-2,6-diaminopimeloyl-D-alanyl-D-alanine:undecaprenyl-phosphate phospho-N-acetylmuramoyl-pentapeptide-transferase, EC 2.7.8.13
   UDP-N-acetylmuramoyl-L-alanyl-D-glutamyl-6-carboxy-L-lysyl-D-alanyl-D-alanine + ditrans,octacis-undecaprenyl phosphate ⇌ N-acetylmuramoyl-L-alanyl-D-glutamyl-meso-2,6-diaminopimelyl-D-alanyl-D-alanine-diphosphoundecaprenol + UMP(2-)  (intracellular)
   Genes: MULP_03420

12. UDP-N-acetyl-D-glucosamine:undecaprenyl-diphospho-N-acetylmuramoyl-L-alanyl-gamma-D-glutamyl-meso-2,6-diaminopimeloyl-D-alanyl-D-alanine 4-beta-N-acetylglucosaminlytransferase, EC 2.4.1.227
   H(+) + N-acetylmuramoyl-L-alanyl-D-glutamyl-meso-2,6-diaminopimelyl-D-alanyl-D-alanine-diphosphoundecaprenyl-N-acetylglucosamine + UDP ⇌ N-acetylmuramoyl-L-alanyl-D-glutamyl-meso-2,6-diaminopimelyl-D-alanyl-D-alanine-diphosphoundecaprenol + UDP-N-acetyl-alpha-D-glucosamine(2-)  (intracellular)
   Genes: MULP_03417

13. Phosphoenolpyruvate:UDP-N-acetyl-D-glucosamine 1-carboxyvinyl-transferase, EC 2.5.1.7
   UDP-N-acetyl-alpha-D-glucosamine(2-) + phosphoenolpyruvate ⇌ UDP-N-acetyl-3-O-(1-carboxylatovinyl)-alpha-D-glucosamine + phosphate  (intracellular)
   Genes: MULP_04248

14. UDP-N-acetyl-D-glucosamine:N-acetyl-alpha-D-muramyl(oyl-L-Ala-gamma-D-Glu-L-Lys-D-Ala-D-Ala)-diphosphoundecaprenol 4-beta-N-acetylglucosaminlytransferase, EC 2.4.1.227
   H(+) + undecaprenyldiphosphonato-N-acetyl-(N-acetylglucosaminyl)muramoyl-L-alanyl-gamma-D-glutamyl-L-lysyl-D-alanyl-D-alanine + UDP ⇌ undecaprenyldiphosphonato-N-acetylmuramoyl-L-alanyl-D-gamma-glutamyl-L-lysyl-D-alanyl-D-alanine + UDP-N-acetyl-alpha-D-glucosamine(2-)  (intracellular)
   Genes: MULP_03417

Subsystem: Peptidoglycan biosynthesis